# Carbohydrate metabolism > trehalose metabolism > trehalose-6-phosphate synthase

Organism: Gossypium hirsutum
Source: MapMan bin assignment (PLAZA 5.0)

Genes assigned to this bin (10):
- Gohir.A01G047300
- Gohir.A04G044800
- Gohir.A05G152200
- Gohir.A09G078700
- Gohir.A09G078900
- Gohir.D01G038000
- Gohir.D05G154700
- Gohir.D05G338300
- Gohir.D09G079200
- Gohir.D09G079400

Identifier: 3.3.1
Parent bin: Carbohydrate metabolism > trehalose metabolism
